PH01000071G1510 targets
Phyllostachys heterocycla, PlantRegMap

Method: promoter motif matches that lie in conserved elements or pass the FunTFBS conservation filter

Targets with a functional binding site (FunTFBS) (124):
PH01000000G0240 PH01000001G3120 PH01000002G0130 PH01000006G3570 PH01000009G0360 PH01000012G0150 PH01000018G0850 PH01000018G1890 PH01000019G0030 PH01000020G2230 PH01000022G0840 PH01000036G2040 PH01000041G1140 PH01000045G0160 PH01000045G1570 PH01000061G0950 PH01000065G0880 PH01000068G0760 PH01000068G1390 PH01000071G1220 PH01000078G0500 PH01000104G0880 PH01000105G0910 PH01000128G0770 PH01000129G0930
PH01000129G0940 PH01000130G0720 PH01000183G0640 PH01000191G1280 PH01000193G1250 PH01000217G0880 PH01000247G0680 PH01000277G0690 PH01000280G0110 PH01000286G0140 PH01000287G1140 PH01000299G0610 PH01000305G0590 PH01000323G0970 PH01000356G0350 PH01000356G0360 PH01000378G0150 PH01000429G0330 PH01000481G0080 PH01000493G0150 PH01000549G0330 PH01000583G0620 PH01000598G0150 PH01000618G0900 PH01000623G0490
PH01000637G0390 PH01000642G0070 PH01000703G0500 PH01000746G0610 PH01000759G0180 PH01000778G0770 PH01000797G0690 PH01000804G0320 PH01000855G0290 PH01000856G0080 PH01000898G0250 PH01000912G0430 PH01000922G0680 PH01000932G0110 PH01000964G0160 PH01000985G0370 PH01001034G0040 PH01001065G0060 PH01001088G0480 PH01001098G0250 PH01001156G0580 PH01001169G0340 PH01001188G0360 PH01001259G0450 PH01001295G0520
PH01001308G0580 PH01001331G0500 PH01001343G0210 PH01001364G0210 PH01001385G0280 PH01001400G0020 PH01001401G0380 PH01001543G0480 PH01001577G0230 PH01001659G0290 PH01001663G0170 PH01001859G0290 PH01002003G0270 PH01002064G0150 PH01002132G0040 PH01002153G0330 PH01002197G0120 PH01002237G0050 PH01002242G0280 PH01002281G0150 PH01002296G0270 PH01002393G0120 PH01002393G0130 PH01002396G0010 PH01002431G0090
PH01002488G0070 PH01002612G0130 PH01002641G0230 PH01002699G0200 PH01002736G0170 PH01002764G0170 PH01002959G0140 PH01002976G0070 PH01003289G0020 PH01003664G0130 PH01003704G0130 PH01003722G0100 PH01003810G0080 PH01003849G0120 PH01003988G0090 PH01004019G0110 PH01004855G0080 PH01004857G0110 PH01004875G0100 PH01004940G0110 PH01005123G0080 PH01005277G0030 PH01005933G0010 PH01006624G0010

Targets with a motif in a conserved element (588):
PH01000000G3890 PH01000000G6470 PH01000001G0190 PH01000001G1300 PH01000001G3470 PH01000003G0200 PH01000003G0840 PH01000003G3570 PH01000004G1210 PH01000004G3970 PH01000005G2890 PH01000005G2920 PH01000006G1030 PH01000007G0830 PH01000008G3130 PH01000009G0530 PH01000009G1600 PH01000010G1120 PH01000010G3080 PH01000012G0160 PH01000013G1020 PH01000014G0400 PH01000014G0960 PH01000014G1060 PH01000015G2020
PH01000015G2600 PH01000017G0070 PH01000017G0440 PH01000019G1900 PH01000019G2510 PH01000020G1330 PH01000020G1340 PH01000020G1620 PH01000020G1650 PH01000020G2190 PH01000021G0060 PH01000022G1000 PH01000023G0480 PH01000023G0490 PH01000023G1810 PH01000024G1530 PH01000026G0870 PH01000026G0880 PH01000030G0070 PH01000031G0390 PH01000031G1430 PH01000032G2110 PH01000034G1060 PH01000034G1070 PH01000035G2390
PH01000036G2080 PH01000036G2090 PH01000038G1330 PH01000038G2210 PH01000039G1720 PH01000040G0790 PH01000040G0830 PH01000042G0730 PH01000043G2130 PH01000046G0160 PH01000046G0970 PH01000046G0980 PH01000047G0810 PH01000048G1310 PH01000052G1030 PH01000053G2340 PH01000054G1720 PH01000055G2050 PH01000056G0640 PH01000056G1370 PH01000056G1590 PH01000058G0460 PH01000062G0610 PH01000062G0620 PH01000064G1240
PH01000068G0070 PH01000068G0080 PH01000070G0060 PH01000070G1810 PH01000071G0210 PH01000072G1020 PH01000076G0060 PH01000077G1210 PH01000078G0620 PH01000083G1580 PH01000085G0420 PH01000087G0190 PH01000098G0690 PH01000103G1450 PH01000111G1290 PH01000112G1050 PH01000117G0110 PH01000117G0850 PH01000121G0220 PH01000122G0710 PH01000124G0660 PH01000128G0540 PH01000129G0530 PH01000134G0820 PH01000138G1000
PH01000138G1180 PH01000139G0410 PH01000144G1220 PH01000157G0450 PH01000157G1170 PH01000157G1300 PH01000158G0060 PH01000160G1200 PH01000161G0740 PH01000164G1140 PH01000170G0900 PH01000171G1230 PH01000178G0530 PH01000184G0550 PH01000184G1090 PH01000184G1100 PH01000192G0180 PH01000195G1160 PH01000203G0300 PH01000207G0690 PH01000210G1030 PH01000215G1060 PH01000216G0620 PH01000228G1280 PH01000229G0460
PH01000234G1040 PH01000242G0340 PH01000242G1280 PH01000244G0440 PH01000244G0520 PH01000244G1210 PH01000251G1020 PH01000252G0840 PH01000255G0920 PH01000262G0230 PH01000264G0790 PH01000265G1130 PH01000266G1270 PH01000268G1040 PH01000270G0660 PH01000272G0710 PH01000274G0410 PH01000277G0430 PH01000284G0970 PH01000284G0980 PH01000287G0340 PH01000287G0850 PH01000292G0580 PH01000292G1290 PH01000297G0450
PH01000298G0330 PH01000298G0530 PH01000300G0110 PH01000302G0250 PH01000302G0750 PH01000302G0760 PH01000305G0550 PH01000309G0740 PH01000314G0220 PH01000319G0230 PH01000320G0570 PH01000320G0920 PH01000322G1080 PH01000329G0930 PH01000332G0520 PH01000332G0530 PH01000333G0660 PH01000339G0160 PH01000339G0720 PH01000339G0970 PH01000342G0690 PH01000343G0340 PH01000348G0840 PH01000349G0130 PH01000352G1120
PH01000353G0900 PH01000353G1080 PH01000353G1140 PH01000354G0190 PH01000355G0640 PH01000355G0940 PH01000356G0330 PH01000356G0720 PH01000357G1040 PH01000358G0440 PH01000359G0880 PH01000361G0870 PH01000362G0360 PH01000363G0090 PH01000363G0560 PH01000364G0120 PH01000364G1140 PH01000365G0570 PH01000365G0890 PH01000371G0180 PH01000371G0700 PH01000376G0420 PH01000376G0430 PH01000378G0580 PH01000378G0590
PH01000379G0100 PH01000381G1030 PH01000386G0730 PH01000390G0720 PH01000391G0850 PH01000392G0510 PH01000395G0560 PH01000395G1030 PH01000408G0110 PH01000414G0740 PH01000416G1010 PH01000421G0730 PH01000426G1080 PH01000428G0370 PH01000430G0520 PH01000430G0530 PH01000436G0720 PH01000439G0320 PH01000439G1090 PH01000442G0350 PH01000450G1000 PH01000456G0930 PH01000457G0580 PH01000460G0750 PH01000462G0320
PH01000463G0340 PH01000464G0120 PH01000464G0130 PH01000473G0160 PH01000477G0160 PH01000483G0330 PH01000488G0690 PH01000489G0260 PH01000497G0700 PH01000507G0150 PH01000508G0150 PH01000508G0160 PH01000510G0680 PH01000520G0330 PH01000525G0560 PH01000525G0570 PH01000531G0740 PH01000532G0350 PH01000543G0050 PH01000543G0340 PH01000551G0810 PH01000552G0250 PH01000556G0330 PH01000560G0640 PH01000562G0230
PH01000567G0300 PH01000568G0640 PH01000581G0370 PH01000584G0320 PH01000588G0680 PH01000595G0420 PH01000606G0020 PH01000606G0870 PH01000606G0880 PH01000617G0250 PH01000627G0150 PH01000640G0730 PH01000648G0610 PH01000652G0230 PH01000653G0470 PH01000658G0350 PH01000668G0250 PH01000672G0750 PH01000675G0120 PH01000683G0020 PH01000690G0410 PH01000690G0740 PH01000696G0310 PH01000708G0590 PH01000710G0790
PH01000716G0300 PH01000732G0110 PH01000734G0710 PH01000743G0490 PH01000753G0550 PH01000770G0720 PH01000781G0750 PH01000784G0170 PH01000784G0180 PH01000790G0620 PH01000791G0370 PH01000795G0710 PH01000804G0260 PH01000813G0530 PH01000817G0620 PH01000823G0770 PH01000828G0160 PH01000844G0620 PH01000847G0680 PH01000855G0170 PH01000855G0180 PH01000857G0280 PH01000871G0550 PH01000872G0280 PH01000882G0150
PH01000885G0520 PH01000885G0530 PH01000887G0460 PH01000890G0360 PH01000890G0750 PH01000896G0440 PH01000901G0490 PH01000901G0610 PH01000928G0240 PH01000932G0720 PH01000936G0120 PH01000943G0260 PH01000958G0240 PH01000960G0350 PH01000965G0180 PH01000965G0290 PH01000966G0400 PH01000974G0600 PH01001026G0450 PH01001030G0380 PH01001034G0180 PH01001037G0090 PH01001046G0340 PH01001050G0180 PH01001050G0370
PH01001053G0050 PH01001057G0390 PH01001057G0400 PH01001060G0310 PH01001064G0420 PH01001067G0320 PH01001074G0010 PH01001082G0140 PH01001087G0150 PH01001095G0400 PH01001113G0210 PH01001114G0220 PH01001122G0410 PH01001133G0100 PH01001134G0580 PH01001146G0230 PH01001153G0210 PH01001158G0600 PH01001159G0310 PH01001161G0310 PH01001166G0210 PH01001170G0240 PH01001174G0310 PH01001176G0510 PH01001181G0310
PH01001181G0320 PH01001182G0420 PH01001197G0530 PH01001206G0010 PH01001209G0530 PH01001215G0290 PH01001230G0370 PH01001237G0250 PH01001239G0490 PH01001239G0650 PH01001249G0310 PH01001251G0190 PH01001255G0590 PH01001257G0110 PH01001260G0160 PH01001260G0170 PH01001281G0080 PH01001281G0090 PH01001288G0020 PH01001299G0350 PH01001299G0500 PH01001314G0550 PH01001329G0260 PH01001331G0470 PH01001339G0120
PH01001340G0500 PH01001343G0320 PH01001343G0440 PH01001358G0530 PH01001372G0320 PH01001381G0470 PH01001385G0290 PH01001394G0330 PH01001401G0340 PH01001405G0460 PH01001407G0460 PH01001409G0360 PH01001429G0040 PH01001431G0050 PH01001439G0390 PH01001446G0210 PH01001450G0440 PH01001455G0050 PH01001470G0190 PH01001483G0060 PH01001490G0300 PH01001527G0140 PH01001528G0240 PH01001536G0150 PH01001542G0170
PH01001554G0310 PH01001565G0300 PH01001588G0450 PH01001590G0300 PH01001592G0080 PH01001599G0160 PH01001601G0060 PH01001603G0300 PH01001603G0430 PH01001609G0220 PH01001619G0100 PH01001621G0320 PH01001621G0330 PH01001624G0310 PH01001624G0540 PH01001672G0330 PH01001681G0100 PH01001690G0310 PH01001710G0310 PH01001731G0110 PH01001737G0160 PH01001739G0240 PH01001761G0340 PH01001803G0260 PH01001806G0150
PH01001811G0060 PH01001817G0130 PH01001821G0140 PH01001827G0190 PH01001842G0020 PH01001846G0070 PH01001855G0140 PH01001858G0020 PH01001892G0030 PH01001896G0350 PH01001908G0090 PH01001936G0100 PH01001939G0270 PH01001990G0350 PH01002002G0220 PH01002012G0190 PH01002030G0110 PH01002061G0340 PH01002067G0130 PH01002070G0120 PH01002076G0020 PH01002076G0030 PH01002101G0340 PH01002103G0350 PH01002104G0290
PH01002164G0150 PH01002187G0270 PH01002189G0010 PH01002232G0080 PH01002245G0060 PH01002251G0030 PH01002268G0030 PH01002344G0230 PH01002353G0020 PH01002369G0040 PH01002417G0210 PH01002426G0130 PH01002437G0030 PH01002437G0140 PH01002440G0130 PH01002452G0230 PH01002491G0180 PH01002495G0180 PH01002498G0210 PH01002512G0320 PH01002516G0320 PH01002557G0090 PH01002561G0250 PH01002584G0270 PH01002606G0150
PH01002606G0160 PH01002661G0240 PH01002673G0160 PH01002688G0180 PH01002726G0110 PH01002727G0030 PH01002734G0090 PH01002747G0190 PH01002753G0170 PH01002771G0400 PH01002784G0150 PH01002784G0250 PH01002785G0230 PH01002785G0240 PH01002801G0300 PH01002823G0250 PH01002849G0030 PH01002861G0060 PH01002871G0120 PH01002919G0180 PH01002931G0060 PH01002979G0160 PH01003005G0260 PH01003018G0150 PH01003023G0020
PH01003082G0030 PH01003126G0120 PH01003158G0110 PH01003158G0210 PH01003159G0100 PH01003187G0090 PH01003234G0010 PH01003291G0100 PH01003299G0150 PH01003335G0010 PH01003342G0070 PH01003357G0100 PH01003357G0110 PH01003362G0140 PH01003363G0150 PH01003368G0060 PH01003380G0080 PH01003422G0160 PH01003422G0180 PH01003422G0190 PH01003515G0070 PH01003535G0210 PH01003555G0190 PH01003574G0160 PH01003626G0090
PH01003704G0140 PH01003715G0100 PH01003734G0070 PH01003738G0010 PH01003739G0070 PH01003760G0070 PH01003768G0080 PH01003772G0170 PH01003793G0230 PH01003798G0070 PH01003832G0100 PH01003832G0110 PH01003844G0140 PH01003874G0020 PH01003889G0110 PH01003890G0060 PH01003916G0010 PH01003941G0120 PH01004004G0060 PH01004004G0130 PH01004012G0050 PH01004012G0120 PH01004029G0130 PH01004029G0140 PH01004134G0080
PH01004200G0040 PH01004200G0090 PH01004203G0110 PH01004295G0090 PH01004323G0090 PH01004399G0070 PH01004449G0050 PH01004564G0080 PH01004583G0070 PH01004618G0060 PH01004618G0130 PH01004732G0020 PH01004770G0130 PH01004795G0040 PH01004799G0080 PH01004803G0050 PH01004868G0110 PH01004868G0120 PH01004923G0080 PH01004966G0010 PH01005174G0050 PH01005214G0090 PH01005389G0010 PH01005486G0040 PH01005559G0080
PH01005781G0020 PH01005830G0010 PH01005842G0030 PH01005876G0050 PH01005876G0060 PH01005899G0040 PH01006279G0030 PH01006289G0020 PH01007191G0040 PH01007365G0020 PH01008016G0020 PH01008051G0020 PH01009178G0010
